Coenzyme A biosynthesis in Neoundibacterium parvum

Class: Cofactor biosynthesis. Proteins placed by automatic annotation (unreviewed entries).

Sub-pathway: CoA from (R)-pantothenate
Step 1 of 5: pantothenate kinase (EC 2.7.1.33). Genes: coaX (EJN92_11495, A0A3S9HKD8)
  (R)-pantothenate + ATP = (R)-4'-phosphopantothenate + ADP + H(+) [RHEA:16373]
Step 3 of 5: phosphopantothenoylcysteine decarboxylase (EC 4.1.1.36); phosphopantothenate--cysteine ligase (CTP) (EC 6.3.2.5). Genes: coaBC (EJN92_21185, A0A3S9HRM1)
  N-[(R)-4-phosphopantothenoyl]-L-cysteine + H(+) = (R)-4'-phosphopantetheine + CO2 [RHEA:16793]
  (R)-4'-phosphopantothenate + L-cysteine + CTP = N-[(R)-4-phosphopantothenoyl]-L-cysteine + CMP + diphosphate + H(+) [RHEA:19397]
Step 4 of 5: pantetheine-phosphate adenylyltransferase (EC 2.7.7.3). Genes: coaD (EJN92_12005, A0A3Q9BSG8)
  (R)-4'-phosphopantetheine + ATP + H(+) = 3'-dephospho-CoA + diphosphate [RHEA:19801]
Step 5 of 5: dephospho-CoA kinase (EC 2.7.1.24). Genes: coaE (EJN92_13615, A0A3Q9BSY4)
  3'-dephospho-CoA + ATP = ADP + CoA + H(+) [RHEA:18245]
